A KEGG organism pathway
Organism: Nitrospira moscoviensis (Prokaryotes > Bacteria > Nitrospirota > Nitrospira)
The steps and any description are KEGG's general ones. This genome's genes are matched to them by orthology.

## Reaction sequence 1 (genes listed for only part of it)
1. 5-Phospho-alpha-D-ribose 1-diphosphate <=> 1-(5-Phospho-D-ribosyl)-ATP. 1-(5-Phospho-D-ribosyl)-ATP + Diphosphate <=> ATP + 5-Phospho-alpha-D-ribose 1-diphosphate (R01071, EC 2.4.2.17). Catalysed by ATP phosphoribosyltransferase: hisG (NITMOv2_0824); ATP phosphoribosyltransferase regulatory subunit: hisZ (NITMOv2_3775).
2. 1-(5-Phospho-D-ribosyl)-ATP => Phosphoribosyl-AMP. 1-(5-Phospho-D-ribosyl)-ATP + H2O <=> Phosphoribosyl-AMP + Diphosphate (R04035, EC 3.6.1.31). Catalysed by phosphoribosyl-AMP cyclohydrolase / phosphoribosyl-ATP pyrophosphohydrolase: hisI (NITMOv2_0844).
3. Phosphoribosyl-AMP => 5-(5-Phospho-D-ribosylaminoformimino)-1-(5-phosphoribosyl)-imidazole-4-carboxamide. Phosphoribosyl-AMP + H2O <=> 5-(5-Phospho-D-ribosylaminoformimino)-1-(5-phosphoribosyl)-imidazole-4-carboxamide (R04037, EC 3.5.4.19). Catalysed by phosphoribosyl-AMP cyclohydrolase / phosphoribosyl-ATP pyrophosphohydrolase: hisI.
4. 5-(5-Phospho-D-ribosylaminoformimino)-1-(5-phosphoribosyl)-imidazole-4-carboxamide <=> N-(5'-Phospho-D-1'-ribulosylformimino)-5-amino-1-(5''-phospho-D-ribosyl)-4-imidazolecarboxamide (R04640, EC 5.3.1.16). Catalysed by phosphoribosylformimino-5-aminoimidazole carboxamide ribotide isomerase: hisA (NITMOv2_0842).
5. N-(5'-Phospho-D-1'-ribulosylformimino)-5-amino-1-(5''-phospho-D-ribosyl)-4-imidazolecarboxamide => D-erythro-1-(Imidazol-4-yl)glycerol 3-phosphate. N-(5'-Phospho-D-1'-ribulosylformimino)-5-amino-1-(5''-phospho-D-ribosyl)-4-imidazolecarboxamide + L-Glutamine <=> D-erythro-1-(Imidazol-4-yl)glycerol 3-phosphate + 1-(5'-Phosphoribosyl)-5-amino-4-imidazolecarboxamide + L-Glutamate (R04558, EC 4.3.2.10). Catalysed by imidazole glycerol-phosphate synthase subunit HisF: hisF (NITMOv2_0843); imidazole glycerol-phosphate synthase subunit HisH: hisH (NITMOv2_0840).
6. D-erythro-1-(Imidazol-4-yl)glycerol 3-phosphate => 3-(Imidazol-4-yl)-2-oxopropyl phosphate. D-erythro-1-(Imidazol-4-yl)glycerol 3-phosphate <=> 3-(Imidazol-4-yl)-2-oxopropyl phosphate + H2O (R03457, EC 4.2.1.19). Catalysed by imidazoleglycerol-phosphate dehydratase: hisB (NITMOv2_0826).
7. 3-(Imidazol-4-yl)-2-oxopropyl phosphate <=> L-Histidinol phosphate. L-Histidinol phosphate + 2-Oxoglutarate <=> 3-(Imidazol-4-yl)-2-oxopropyl phosphate + L-Glutamate (R03243, EC 2.6.1.9). Catalysed by histidinol-phosphate aminotransferase: hisC (NITMOv2_0353).
8. L-Histidinol phosphate => L-Histidinol. Reaction R03013. No gene is listed for this step.
9. L-Histidinol => L-Histidinal. L-Histidinol + NAD+ <=> L-Histidinal + NADH + H+ (R03012, EC 1.1.1.23). Catalysed by histidinol dehydrogenase: hisD (NITMOv2_0825).
10. L-Histidinal => L-Histidine. L-Histidinal + H2O + NAD+ <=> L-Histidine + NADH + H+ (R01163, EC 1.1.1.23). Catalysed by histidinol dehydrogenase: hisD.

## Further reactions
N-Formimino-L-glutamate <=> L-Glutamate. 5-Formiminotetrahydrofolate + L-Glutamate <=> Tetrahydrofolate + N-Formimino-L-glutamate (R02287, EC 2.1.2.5). Catalysed by glutamate formiminotransferase / formiminotetrahydrofolate cyclodeaminase: NITMOv2_4516.
N-Methylhistamine => Methylimidazole acetaldehyde. N-Methylhistamine + H2O + Oxygen <=> Methylimidazole acetaldehyde + Ammonia + Hydrogen peroxide (R04674, EC 1.4.3.4). Catalysed by monoamine oxidase: NITMOv2_3613.

Name of this pathway: Histidine metabolism - Nitrospira moscoviensis
KEGG pathway nmv00340
Class: Metabolism > Amino acid metabolism
